MapMan bin: Nutrient uptake > nitrogen assimilation > nitrate uptake system > nitrate transporter (NRT2)
Species: Cenchrus purpureus
Database: MapMan bin assignment (PLAZA 5.0)
Identifier: 25.1.2.5
Parent bin: Nutrient uptake > nitrogen assimilation > nitrate uptake system

Genes assigned to this bin (22):
- GWHGAORA057989
- GWHGAORA057990
- GWHGAORA014889
- GWHGAORA014947
- GWHGAORA044515
- GWHGAORA032677
- GWHGAORA014953
- GWHGAORA057947
- GWHGAORA014888
- GWHGAORA014951
- GWHGAORA057985
- GWHGAORA014883
- GWHGAORA014882
- GWHGAORA057988
- GWHGAORA043659
- GWHGAORA014878
- GWHGAORA014952
- GWHGAORA014886
- GWHGAORA031928
- GWHGAORA057949
- GWHGAORA057991
- GWHGAORA014887
